Organism: Niastella populi. Proteins placed by automatic annotation (unreviewed entries).

Sub-pathway: chorismate from D-erythrose 4-phosphate and phosphoenolpyruvate
Step 3 of 7: 3-dehydroquinate dehydratase (EC 4.2.1.10). Genes: aroQ (A4R26_17260, A0A1V9FX83)
  3-dehydroquinate = 3-dehydroshikimate + H2O [RHEA:21096]
Step 5 of 7: shikimate kinase (EC 2.7.1.71). Genes: aroK (A4R26_19605, A0A1V9FRA3)
  shikimate + ATP = 3-phosphoshikimate + ADP + H(+) [RHEA:13121]
Step 6 of 7: 3-phosphoshikimate 1-carboxyvinyltransferase (EC 2.5.1.19). Genes: aroA (A4R26_19790, A0A1V9FR82)
  3-phosphoshikimate + phosphoenolpyruvate = 5-O-(1-carboxyvinyl)-3-phosphoshikimate + phosphate [RHEA:21256]
Step 7 of 7: chorismate synthase (EC 4.2.3.5). Genes: aroC (A4R26_19795, A0A1V9FR71)
  5-O-(1-carboxyvinyl)-3-phosphoshikimate = chorismate + phosphate [RHEA:21020]

Pathway: chorismate biosynthesis (metabolic intermediate biosynthesis) in Niastella populi.
